One subsystem of EMBL GEMs Thermodesulfovibrio yellowstonii DSM 11347, a genome-scale metabolic model of Thermodesulfovibrio yellowstonii DSM 11347: 5 reactions and 4 genes.
The model file names no subsystems; reactions are grouped by the subsystem or pathway that their identifiers have in BiGG, VMH, KEGG or MetaCyc, so a group may be only a fragment of its pathway.

1. Phosphoglycerate dehydrogenase, EC 1.1.1.95
   3-Phospho-D-glycerate + NAD+ => 3-Phosphohydroxypyruvate + H+ + NADH  (cytosol)
   Genes: YP_002248773.1

2. Phosphoserine transaminase, EC 2.6.1.52
   3-Phosphohydroxypyruvate + L-Glutamate => 2-Oxoglutarate + O-Phospho-L-serine  (cytosol)

3. Phosphoserine phosphatase (L-serine), EC 3.1.3.3
   H2O + O-Phospho-L-serine => Phosphate + L-Serine  (cytosol)
   Genes: YP_002249667.1

4. Glycine hydroxymethyltransferase, reversible, EC 2.1.2.1
   L-Serine + 5,6,7,8-Tetrahydrofolate <=> Glycine + H2O + 5,10-Methylenetetrahydrofolate  (cytosol)
   Genes: YP_002249188.1

5. Glycine C-acetyltransferase, EC 2.3.1.37
   Acetyl-CoA + Glycine <=> L-2-Amino-3-oxobutanoate + CoA  (cytosol)
   Genes: YP_002248437.1

Genes: YP_002249188.1, YP_002248437.1, YP_002248773.1, YP_002249667.1

Subsystem: Glycine and Serine Metabolism